A KEGG organism pathway
Organism: Bradyrhizobium septentrionale (Prokaryotes > Bacteria > Alphaproteobacteria > Bradyrhizobium)
The steps and any description are KEGG's general ones. This genome's genes are matched to them by orthology.

## Genes
fliE (HAP48_0046765): flagellar hook-basal body complex protein FliE [K02408]
fliF (HAP48_0008410): flagellar M-ring protein FliF [K02409]
fliG (HAP48_0008415): flagellar motor switch protein FliG [K02410]
fliH (HAP48_0008420): flagellar assembly protein FliH [K02411]
fliI (HAP48_0025880): flagellar protein export ATPase FliI [K02412; EC 7.4.2.8]
fliJ (HAP48_0025885): flagellar export protein FliJ [K02413]
HAP48_0008365: flagellar hook-length control protein FliK [K02414]
fliL (HAP48_0046850): flagellar basal body-associated protein FliL [K02415]
fliM (HAP48_0046845): flagellar motor switch protein FliM [K02416]
fliN (HAP48_0008425): flagellar motor switch protein FliN [K02417]
fliN (HAP48_0043170): flagellar motor switch protein FliN [K02417]
HAP48_0046780: flagellar biosynthetic protein FliO [K02418]
fliP (HAP48_0046785): flagellar type III secretion system pore protein FliP [K02419]
fliQ (HAP48_0046760): flagellar biosynthesis protein FliQ [K02420]
fliR (HAP48_0046755): flagellar type III secretion system protein FliR [K02421]
flhA (HAP48_0025905): flagellar biosynthesis protein FlhA [K02400]
flhB (HAP48_0046750): flagellar biosynthesis protein FlhB [K02401]
flgA (HAP48_0046865): flagellar basal body P-ring formation protein FlgA [K02386]
flgB (HAP48_0046775): flagellar basal body rod protein FlgB [K02387]
flgC (HAP48_0046770): flagellar basal body rod protein FlgC [K02388]
HAP48_0008370: flagellar biosynthesis protein FlgD [K02389]
HAP48_0048405: flagellar biosynthesis protein FlgD [K02389]
HAP48_0047010: flagellar hook-basal body complex protein [K02390]
flgE (HAP48_0048400): flagellar hook protein FlgE [K02390]
flgF (HAP48_0046855): flagellar basal-body rod protein FlgF [K02391]
flgG (HAP48_0046860): flagellar basal-body rod protein FlgG [K02392]
HAP48_0046870: flagellar basal body L-ring protein FlgH [K02393]
HAP48_0046960: flagellar basal body P-ring protein FlgI [K02394]
flgJ (HAP48_0046965): flagellar assembly peptidoglycan hydrolase FlgJ [K02395]
flgK (HAP48_0047005): flagellar hook-associated protein FlgK [K02396]
flgK (HAP48_0048385): flagellar hook-associated protein FlgK [K02396]
HAP48_0047000: flagellar protein [K02397]
HAP48_0048380: flagellin [K02397]
HAP48_0013855: flagellar protein [K02406]
HAP48_0046990: hypothetical protein [K02406]
HAP48_0048425: flagellin [K02406]
fliD (HAP48_0048420): flagellar filament capping protein FliD [K02407]
HAP48_0048415: flagellar protein FliS [K02422]
HAP48_0034250: MotA/TolQ/ExbB proton channel family protein [K02556]
HAP48_0034255: flagellar motor protein MotB [K02557]
rpoD (HAP48_0022865): RNA polymerase sigma factor RpoD [K03086]
rpoN (HAP48_0015890): RNA polymerase factor sigma-54 [K03092]
HAP48_0008430: sigma-54 dependent transcriptional regulator [K10943]

Name of this pathway: Flagellar assembly - Bradyrhizobium septentrionale
KEGG pathway bsep02040
Class: Cellular Processes > Cell motility
